Lipopolysaccharide biosynthesis in Rhodovulum steppense

Class: Bacterial outer membrane biogenesis. Proteins placed by automatic annotation (unreviewed entries).

Member: 3-deoxy-8-phosphooctulonate synthase (EC 2.5.1.55). Genes: kdsA (EV216_13712, A0A4R1YHE4)
  D-arabinose 5-phosphate + phosphoenolpyruvate + H2O = 3-deoxy-alpha-D-manno-2-octulosonate-8-phosphate + phosphate [RHEA:14053]
